tRNA modification in Chimaeribacter arupi DSM 115072

Genome GCF_030582835.1 (Gammaproteobacteria); 42 of 67 orthologous groups present.

- DusA, tRNA-dihydrouridine synthase (COG0042; EC 1.3.1.91): P0E69_RS13860 (WP_304482254.1, 310 aa), P0E69_RS17995 (WP_072933409.1, 334 aa), P0E69_RS18210 (WP_072932956.1, 338 aa)
- MiaA, tRNA A37 N6-isopentenylltransferase MiaA (COG0324; EC 2.5.1.75): P0E69_RS02370 (WP_072927017.1, 313 aa)
- MiaB, tRNA A37 methylthiotransferase MiaB (COG0621; EC 2.8.4.3): P0E69_RS14445 (WP_072926306.1, 474 aa)
- MiaE, tRNA isopentenyl-2-thiomethyl-A37 hydroxylase MiaE (COG4445): P0E69_RS14785 (WP_072926408.1, 203 aa)
- TsaB, tRNA A37 threonylcarbamoyladenosine modification protein TsaB (COG1214): P0E69_RS09290 (WP_072931049.1, 232 aa)
- TsaC, tRNA A37 threonylcarbamoyladenosine synthetase subunit TsaC/SUA5/YrdC (COG0009; EC 2.7.7.87): P0E69_RS01600 (WP_072933419.1, 189 aa), P0E69_RS11090 (WP_072930735.1, 206 aa)
- TsaD, tRNA A37 threonylcarbamoyltransferase TsaD (COG0533; EC 2.3.1.234): P0E69_RS03185 (WP_304482866.1, 337 aa)
- TcdA, tRNA A37 threonylcarbamoyladenosine dehydratase (COG1179): P0E69_RS04180 (WP_241521462.1, 272 aa)
- TrmB, tRNA G46 N7-methylase TrmB (COG0220; EC 2.1.1.33): P0E69_RS03575 (WP_072927332.1, 239 aa)
- TrmD, tRNA G37 N-methylase TrmD (COG0336; EC 2.1.1.228): P0E69_RS16070 (WP_072929031.1, 251 aa)
- MnmA, tRNA U34 2-thiouridine synthase MnmA/TrmU, contains the PP-loop ATPase domain (COG0482; EC 2.8.1.13): P0E69_RS12160 (WP_072925313.1, 367 aa)
- MnmC, tRNA U34 5-methylaminomethyl-2-thiouridine-forming methyltransferase MnmC (COG4121; EC 2.1.1.61): P0E69_RS05820 (WP_304483070.1, 672 aa)
- MnmE, tRNA U34 5-carboxymethylaminomethyl modifying GTPase MnmE/TrmE (COG0486): P0E69_RS20015 (WP_101835243.1, 454 aa)
- MnmG, tRNA U34 5-carboxymethylaminomethyl modifying enzyme MnmG/GidA (COG0445): P0E69_RS19820 (WP_072927859.1, 629 aa)
- PcnB, tRNA nucleotidyltransferase/poly(A) polymerase (COG0617; EC 2.7.7.72): P0E69_RS03240 (WP_304482869.1, 414 aa), P0E69_RS16400 (WP_072928912.1, 472 aa)
- QueA, S-adenosylmethionine:tRNA-ribosyltransferase-isomerase (queuine synthetase) (COG0809; EC 2.4.99.17): P0E69_RS15220 (WP_072926560.1, 356 aa)
- QueC, 7-cyano-7-deazaguanine synthase (queuosine biosynthesis) (COG0603; EC 6.3.4.20): P0E69_RS15035 (WP_072926488.1, 232 aa)
- QueD, 6-pyruvoyl-tetrahydropterin synthase (COG0720; EC 4.1.2.50): P0E69_RS16255 (WP_072928968.1, 120 aa)
- QueE, 7-carboxy-7-deazaguanine synthase NrdG/QueE (COG0602; EC:4.3.99.3): P0E69_RS02785 (WP_101828418.1, 154 aa), P0E69_RS16265 (WP_101828769.1, 223 aa)
- QueFC, NADPH-dependent 7-cyano-7-deazaguanine reductase QueF, C-terminal domain (COG0780; EC 1.7.1.13): P0E69_RS04225 (WP_101834870.1, 281 aa)
- QueG, Epoxyqueuosine reductase QueG (queuosine biosynthesis) (COG1600; EC 1.17.99.6): P0E69_RS02345 (WP_072927010.1, 384 aa)
- SpoU, tRNA G18 (ribose-2'-O)-methylase SpoU (COG0566; EC 2.1.1.34): P0E69_RS02415 (WP_072927035.1, 246 aa), P0E69_RS15965 (WP_304482352.1, 390 aa), P0E69_RS19625 (WP_101829149.1, 230 aa)
- TadA, tRNA(Arg) A34 adenosine deaminase TadA (COG0590; EC 3.5.4.33): P0E69_RS04885 (WP_072930405.1, 158 aa)
- RluF, tRNA(Tyr)-35 pseudouridylate synthase RluF (COG1187): P0E69_RS06430 (WP_072933642.1, 234 aa), P0E69_RS11085 (WP_072930733.1, 290 aa), P0E69_RS12150 (WP_079205139.1, 208 aa), P0E69_RS21795 (WP_072929410.1, 289 aa)
- Tgt, Queuine/archaeosine tRNA-ribosyltransferase (COG0343; EC 2.4.2.29): P0E69_RS15215 (WP_072926558.1, 374 aa)
- TilS, tRNA(Ile)-lysidine synthase TilS/MesJ or tRNA-C32 2-thiocytidine synthase TtcA (COG0037; EC 6.3.4.19;EC 2.8.1.-): P0E69_RS04390 (WP_101828677.1, 449 aa), P0E69_RS10000 (WP_072929830.1, 311 aa)
- TmcA, tRNA(Met) C34 N-acetyltransferase TmcA (COG1444; EC 2.3.1.193): P0E69_RS05300 (WP_304483048.1, 676 aa)
- Trm4, tRNA-C34 or C48 C5-methylase Trm4/Trm9 (COG0144; EC:2.1.1.229;EC 2.1.1.-): P0E69_RS01570 (WP_304483666.1, 429 aa), P0E69_RS11820 (WP_101828519.1, 482 aa)
- Trm7, tRNA-C32/G34 (ribose-2'-O)-methylase Trm7 (COG0293; EC 2.1.1.205): P0E69_RS02620 (WP_072927099.1, 209 aa)
- TrmA, tRNA/tmRNA/rRNA uracil-C5-methylase, TrmA/RlmC/RlmD family (COG2265; EC 2.1.1.35;EC 2.1.1.189;EC 2.1.1.190): P0E69_RS08130 (WP_101835139.1, 375 aa), P0E69_RS19215 (WP_101829023.1, 368 aa)
- TrmJ, tRNA-C32,U32 (ribose-2'-O)-methylase TrmJ or a related methyltransferase (COG0565; EC 2.1.1.200): P0E69_RS04950 (WP_072930228.1, 239 aa), P0E69_RS17100 (WP_072928660.1, 228 aa)
- CmoB, tRNA-U34 carboxymethyltransferase CmoB (COG0500; EC 2.5.1.-): P0E69_RS15400 (WP_304482307.1, 202 aa)
- CmoM, tRNA-U34 5-carboxymethoxyuridine methylase CmoM (COG2227; EC:2.1.1.-): P0E69_RS06165 (WP_072930482.1, 246 aa), P0E69_RS13360 (WP_241506126.1, 213 aa)
- TapT, tRNA-U47 aminocarboxypropyltransferase TapT (COG1187; EC:2.5.1.25): P0E69_RS06430 (WP_072933642.1, 234 aa), P0E69_RS11085 (WP_072930733.1, 290 aa), P0E69_RS12150 (WP_079205139.1, 208 aa), P0E69_RS21795 (WP_072929410.1, 289 aa)
- TrmL, tRNA(Leu) C34 or U34 (ribose-2'-O)-methylase TrmL, contains SPOUT domain (COG0219; EC 2.1.1.207): P0E69_RS19415 (WP_072931565.1, 157 aa)
- TrmN6, tRNA1(Val) A37 N6-methylase TrmN6 (COG4123; EC 2.1.1.223): P0E69_RS04790 (WP_241522428.1, 248 aa)
- TrmO, tRNA (Thr-GGU) A37 N6-methylase (COG1720; EC 2.1.1.-): P0E69_RS04430 (WP_072932411.1, 235 aa)
- TrmR, tRNA 5-hydroxyU34 O-methylase TrmR/YrrM (COG4122; EC 2.1.1.-): P0E69_RS21355 (WP_072928301.1, 219 aa)
- Trm14, tRNA-G6 N2-methylase Trm14 (COG0116; EC 2.1.1.256): P0E69_RS12850 (WP_101833843.1, 706 aa)
- TruA, tRNA-U38,U39,U40 pseudouridine synthase TruA (COG0101; EC 5.4.99.12): P0E69_RS05885 (WP_072930586.1, 282 aa)
- TruB, tRNA-U55 pseudouridine synthase TruB (COG0130; EC 5.4.99.25): P0E69_RS02675 (WP_304482836.1, 314 aa)
- TruD, tRNA(Glu) U13 pseudouridine synthase TruD (COG0585; EC 5.4.99.27): P0E69_RS16195 (WP_304482358.1, 348 aa)
Not found in this genome: TsaE (COG0802), Bud32 (COG3642), Pcc1 (COG2892), Trm11 (COG1041), CCA1 (COG1746), Cgi121 (COG1617), Gcd14 (COG2519), Pus10 (COG1258), SEN2 (COG1676), SelU (COG2603), Tan1 (COG1818), Thg1 (COG4021), TiaS (COG1571), TmcAL (COG1323), Trl1 (COG5324), Trm5 (COG2520), TrmFO (COG1206), Dcm (COG0270), TrmK (COG2384), TrmY (COG1901), Trm1 (COG1867), Trm10 (COG2419), Tyw1 (COG0731), Tyw3 (COG1590),  (COG2117)
